3',5'-cyclic di-GMP biosynthesis in Atlantibacter hermannii NBRC 105704

Class: Purine metabolism. Proteins placed by automatic annotation (unreviewed entries).

Member: diguanylate cyclase (EC 2.7.7.65). Genes: yedQ (EH105704_03_01230, H5V0W0)
  2 GTP = 3',3'-c-di-GMP + 2 diphosphate [RHEA:24898]
